Upstream protein: DDX39A
Organism: Homo sapiens
Modification: phosphorylation
Evidence: text mining, prediction, high-throughput screens or automatic expansion of pathway diagrams; not curated as such by hand; the effect may be indirect
Protein name: ATP-dependent RNA helicase DDX39A

Proteins and sites reported downstream:
1. CDK1: Tyr15 [Sparser; PMID 7568188]